GA12 biosynthesis

Organism: Catharanthus roseus
Source: CroseusCyc enzyme list, placed on PMN pathways by enzyme name (computationally predicted pathway/genome database)

Reaction steps:
1. H+ + ent-kaurene + dioxygen + NADPH => H2O + NADP+ + ent-kaurenol (EC 1.14.13.78; 1.14.13.78-RXN)
   enzyme: ent-kaur-16-ene oxidase, encoded by CRO_122578
2. ent-kaurenol + NADPH + H+ + dioxygen => ent-kaurenal + NADP+ + 2 H2O (EC 1.14.13.78; RXN-5242)
   enzyme: ent-kaurenol 19-dehydrogenase, encoded by CRO_122578
3. ent-kaurenal + NADPH + dioxygen => ent-kaur-16-en-19-oate + NADP+ + H2O (EC 1.14.13.78; RXN-7580)
   enzyme: ent-kaurenal 19-hydroxylase, encoded by CRO_122578
4. H+ + ent-kaur-16-en-19-oate + dioxygen + NADPH => ent-7α-hydroxykaur-16-en-19-oate + H2O + NADP+ (EC 1.14.13.79; 1.14.13.79-RXN)
   enzyme: ent-kaurenoate monooxygenase, encoded by CRO_104965, CRO_108580, CRO_113765, CRO_110566, CRO_136383, CRO_136384, CRO_124939, CRO_124941, CRO_116150, CRO_116153
5. ent-7α-hydroxykaur-16-en-19-oate + NADPH + H+ + dioxygen => gibberellin A12-aldehyde + NADP+ + 2 H2O (EC 1.14.13.79; RXN1F-160)
   no enzyme is linked to this step in the database
6. gibberellin A12-aldehyde + NADPH + dioxygen => gibberellin A12 + NADP+ + H2O (EC 1.14.13.79; RXN1F-161)
   enzyme: GA12-aldehyde monooxygenase, encoded by CRO_104965, CRO_108580, CRO_113765, CRO_110566, CRO_136383, CRO_136384, CRO_124939, CRO_124941, CRO_116150, CRO_116153

Genes (11): CRO_122578, CRO_104965, CRO_108580, CRO_113765, CRO_110566, CRO_136383, CRO_136384, CRO_124939, CRO_124941, CRO_116150, CRO_116153

Identifier: PWY-5034
Synonyms: gibberellin A12 biosynthesis
Pathway class: Gibberellin and Gibberellin Precursor Biosynthesis
Part of: superpathway of gibberellin GA12 biosynthesis
Linked pathways: gibberellin A12 -> gibberellin biosynthesis I (non C-3, non C-13 hydroxylation) -> gibberellin biosynthesis II (early C-3 hydroxylation) -> gibberellin biosynthesis III (early C-13 hydroxylation); ent-kaurene -> ent-kaurene biosynthesis I
Evidence in the reference record: experimental
References: PMID 12805613

Summary (from the reference record of this pathway):
General information: The conversion of ent-kaurene into GA12 is the second step in the gibberellin biosynthesis pathway. In higher plants, this process occurs in the endoplasmic reticulum. This conversion requires six oxidation steps performed by two multifunctional enzymes: ent-kaurene oxidase, a membrane-associated cytochrome P450 monooxygenase and ent-kaurenoic acid oxidase another P450. The former catalyzes the sequential oxidation of the C-19 methyl group of ent-kaurene via the alcohol and the aldehyde to the carboxylic acid ent-kaurenoic acid; the latter catalyzes the triple oxidation of ent-kaurenoic acid first on C-7, then on C-6 (this step involves the contraction of ring B from six C atoms to five, thereby transforming the ent-kaurane carbon skeleton to the ent-gibberellane structure) and C-7 again to form GA12. GA12 is a branch point gibberellin in higher plants, further undergoing various oxidations and cyclizations to form the whole spectrum of gibberellins.
